One subsystem of EMBL GEMs Lactobacillus thailandensis DSM 22698 JCM 13996, a genome-scale metabolic model of Lactobacillus thailandensis DSM 22698 JCM 13996: 7 reactions and 7 genes.
The model file names no subsystems; reactions are grouped by the subsystem or pathway that their identifiers have in BiGG, VMH, KEGG or MetaCyc, so a group may be only a fragment of its pathway.

1. D-serine dehydrogenase
   NADP+ + D-Serine ⇌ 2-Aminomalonate semialdehyde + H+ + NADPH  (cytosol)
   Genes: WP_054749778.1

2. L-serine dehydrogenase, EC 1.1.1.276
   NADP+ + L-Serine ⇌ 2-Aminomalonate semialdehyde + H+ + NADPH  (cytosol)
   Genes: WP_054749778.1 or WP_054750030.1

3. Phosphoglycerate dehydrogenase, EC 1.1.1.95
   3-Phospho-D-glycerate + NAD+ → 3-Phosphohydroxypyruvate + H+ + NADH  (cytosol)
   Genes: WP_054750016.1 or WP_054750038.1

4. Phosphoserine transaminase, EC 2.6.1.52
   3-Phosphohydroxypyruvate + L-Glutamate → 2-Oxoglutarate + O-Phospho-L-serine  (cytosol)

5. Phosphoserine phosphatase (L-serine), EC 3.1.3.3
   H2O + O-Phospho-L-serine → Phosphate + L-Serine  (cytosol)
   Genes: WP_054749143.1 or WP_082383816.1

6. Glycine hydroxymethyltransferase, reversible, EC 2.1.2.1
   L-Serine + 5,6,7,8-Tetrahydrofolate ⇌ Glycine + H2O + 5,10-Methylenetetrahydrofolate  (cytosol)
   Genes: WP_082383862.1

7. L-threonine dehydrogenase, EC 1.1.1.103
   NAD+ + L-Threonine → L-2-Amino-3-oxobutanoate + H+ + NADH  (cytosol)

Subsystem: Glycine and Serine Metabolism